Biotin metabolism - Paludibacterium flexuosum
KEGG pathway pflx00780
Organism: Paludibacterium flexuosum (Prokaryotes > Bacteria > Betaproteobacteria > Paludibacterium)
The steps and any description are KEGG's general ones. This genome's genes are matched to them by orthology.
Only part of this genome's gene assignments is listed here.
Class: Metabolism > Metabolism of cofactors and vitamins

[Reactions]
  Malonyl-[acp] methyl ester => 3-Ketoglutaryl-[acp] methyl ester. Malonyl-[acp] methyl ester + Malonyl-[acyl-carrier protein] <=> 3-Ketoglutaryl-[acp] methyl ester + CO2 + Acyl-carrier protein (R10115, EC 2.3.1.179). Catalysed by 3-oxoacyl-[acyl-carrier-protein] synthase II: fabF (THUN1379_13290).
  Enoylglutaryl-[acp] methyl ester => Glutaryl-[acp] methyl ester. Enoylglutaryl-[acp] methyl ester + NADPH + H+ <=> Glutaryl-[acp] methyl ester + NADP+ (R10118, EC 1.3.1.10). Catalysed by enoyl-[acyl-carrier protein] reductase I: fabI_1 (THUN1379_00130).
  Glutaryl-[acp] methyl ester => 3-Ketopimeloyl-[acp] methyl ester. Glutaryl-[acp] methyl ester + Malonyl-[acyl-carrier protein] <=> 3-Ketopimeloyl-[acp] methyl ester + CO2 + Acyl-carrier protein (R10119, EC 2.3.1.179). Catalysed by 3-oxoacyl-[acyl-carrier-protein] synthase II: fabF.
  Enoylpimeloyl-[acp] methyl ester => Pimeloyl-[acyl-carrier protein] methyl ester. Enoylpimeloyl-[acp] methyl ester + NADPH + H+ <=> Pimeloyl-[acyl-carrier protein] methyl ester + NADP+ (R10122, EC 1.3.1.10). Catalysed by enoyl-[acyl-carrier protein] reductase I: fabI_1.
  Dethiobiotin => Biotin. Dethiobiotin + Sulfur donor + 2 S-Adenosyl-L-methionine + 2 e- + 2 H+ <=> Biotin + 2 L-Methionine + 2 5'-Deoxyadenosine (R01078, EC 2.8.1.6). Catalysed by biotin synthase: bioB (THUN1379_20150).
